Organism: Rattus norvegicus (translated from human by orthology)
Evidence: text mining, prediction, high-throughput screens or automatic expansion of pathway diagrams; not curated as such by hand

Text-mined or predicted regulation:
- Jun (Transcription factor Jun) induces transcription of [this gene product] [ExTRI; PMID 1508191]
- Myod1 induces transcription of [this gene product] [ExTRI; PMID 9804168]
- Nr6a1 induces transcription of [this gene product] [GEREDB; PMID 14648874]

Target: A6JFL8
Identifier: A6JFL8